Fatty acid synthesis in Enterococcus faecalis ERR2221228
Subsystem of AGORA2 Enterococcus faecalis ERR2221228, a genome-scale metabolic model of Enterococcus faecalis ERR2221228, version 2.01. It holds 109 reactions and 6 genes.

1. 2-methylpropionyl-ACPmalonyl-[acyl-carrier-protein] C-acyltransferase (decarboxylating), EC 2.3.1.41
   2-methylpropionyl-ACP,isobutyryl-ACP + H+ + Malonyl-[acyl-carrier protein] => 4-methyl-3-oxo-pentanoyl-ACP + acyl carrier protein + CO2  (cytosol)
   Genes: (ERR2221228.contigs.RAST.CDS.1750 or ERR2221228.contigs.RAST.CDS.291) and ERR2221228.contigs.RAST.CDS.286

2. 4-methyl-3-oxo-pentanoyl-ACPNADP+ oxidoreductase, EC 1.1.1.100
   4-methyl-3-oxo-pentanoyl-ACP + H+ + NADPH <=> 4-methyl-3-hydroxy-pentanoyl-ACP + NADP+  (cytosol)
   Genes: ERR2221228.contigs.RAST.CDS.290

3. 3-methylbutanoyl-ACPmalonyl-[acyl-carrier-protein] C-acyltransferase (decarboxylating), EC 2.3.1.41
   3-methylbutanoyl-ACP,isovaleryl-ACP + H+ + Malonyl-[acyl-carrier protein] => 5-methyl-3-oxo-hexanoyl-ACP + acyl carrier protein + CO2  (cytosol)
   Genes: ERR2221228.contigs.RAST.CDS.286 and (ERR2221228.contigs.RAST.CDS.1750 or ERR2221228.contigs.RAST.CDS.291)

4. 5-methyl-3-oxo-hexanoyl-ACPNADP+ oxidoreductase, EC 1.1.1.100
   5-methyl-3-oxo-hexanoyl-ACP + H+ + NADPH <=> 5-methyl-3-hydroxy-hexanoyl-ACP + NADP+  (cytosol)
   Genes: ERR2221228.contigs.RAST.CDS.290

5. 5-methyl-3-hydroxy-hexanoyl-ACP hydro-lyase, EC 4.2.1.59
   5-methyl-3-hydroxy-hexanoyl-ACP => 5-methyl-trans-hex-2-enoyl-ACP + H2O  (cytosol)

6. 5-methyl-trans-hex-2-enoyl-ACPNAD+ oxidoreductase (A-specific), EC 1.3.1.9
   5-methyl-trans-hex-2-enoyl-ACP + H+ + NADH => 5-methyl-hexanoyl-ACP + NAD+  (cytosol)
   Genes: ERR2221228.contigs.RAST.CDS.1751

7. 5-methyl-hexanoyl-ACPmalonyl-[acyl-carrier-protein] C-acyltransferase (decarboxylating), EC 2.3.1.41
   5-methyl-hexanoyl-ACP + H+ + Malonyl-[acyl-carrier protein] => 7-methyl-3-oxo-octanoyl-ACP + acyl carrier protein + CO2  (cytosol)
   Genes: (ERR2221228.contigs.RAST.CDS.1750 or ERR2221228.contigs.RAST.CDS.291) and ERR2221228.contigs.RAST.CDS.286

8. 7-methyl-3-oxo-octanoyl-ACPNADP+ oxidoreductase, EC 1.1.1.100
   7-methyl-3-oxo-octanoyl-ACP + H+ + NADPH <=> 7-methyl-3-hydroxy-octanoyl-ACP + NADP+  (cytosol)
   Genes: ERR2221228.contigs.RAST.CDS.290

9. 7-methyl-3-hydroxy-octanoyl-ACP hydro-lyase, EC 4.2.1.59
   7-methyl-3-hydroxy-octanoyl-ACP => 7-methyl-trans-oct-2-enoyl-ACP + H2O  (cytosol)

10. 7-methyl-trans-oct-2-enoyl-ACPNAD+ oxidoreductase (A-specific), EC 1.3.1.9
   7-methyl-trans-oct-2-enoyl-ACP + H+ + NADH => 7-methyl-octanoyl-ACP + NAD+  (cytosol)
   Genes: ERR2221228.contigs.RAST.CDS.1751

11. 7-methyl-octanoyl-ACPmalonyl-[acyl-carrier-protein] C-acyltransferase (decarboxylating), EC 2.3.1.41
   7-methyl-octanoyl-ACP + H+ + Malonyl-[acyl-carrier protein] => 9-methyl-3-oxo-decanoyl-ACP + acyl carrier protein + CO2  (cytosol)
   Genes: (ERR2221228.contigs.RAST.CDS.1750 or ERR2221228.contigs.RAST.CDS.291) and ERR2221228.contigs.RAST.CDS.286

12. 9-methyl-3-oxo-decanoyl-ACPNADP+ oxidoreductase, EC 1.1.1.100
   9-methyl-3-oxo-decanoyl-ACP + H+ + NADPH <=> 9-methyl-3-hydroxy-decanoyl-ACP + NADP+  (cytosol)
   Genes: ERR2221228.contigs.RAST.CDS.290

13. 9-methyl-3-hydroxy-decanoyl-ACP hydro-lyase, EC 4.2.1.59
   9-methyl-3-hydroxy-decanoyl-ACP => 9-methyl-trans-dec-2-enoyl-ACP + H2O  (cytosol)

14. 9-methyl-trans-dec-2-enoyl-ACPNAD+ oxidoreductase (A-specific), EC 1.3.1.9
   9-methyl-trans-dec-2-enoyl-ACP + H+ + NADH => 9-methyl-decanoyl-ACP + NAD+  (cytosol)
   Genes: ERR2221228.contigs.RAST.CDS.1751

15. 9-methyl-decanoyl-ACPmalonyl-[acyl-carrier-protein] C-acyltransferase (decarboxylating), EC 2.3.1.41
   9-methyl-decanoyl-ACP + H+ + Malonyl-[acyl-carrier protein] => 11-methyl-3-oxo-dodecanoyl-ACP + acyl carrier protein + CO2  (cytosol)
   Genes: (ERR2221228.contigs.RAST.CDS.1750 or ERR2221228.contigs.RAST.CDS.291) and ERR2221228.contigs.RAST.CDS.286

16. 11-methyl-3-oxo-dodecanoyl-ACPNADP+ oxidoreductase, EC 1.1.1.100
   11-methyl-3-oxo-dodecanoyl-ACP + H+ + NADPH <=> 11-methyl-3-hydroxy-dodecanoyl-ACP + NADP+  (cytosol)
   Genes: ERR2221228.contigs.RAST.CDS.290

17. 11-methyl-3-hydroxy-dodecanoyl-ACP hydro-lyase, EC 4.2.1.59
   11-methyl-3-hydroxy-dodecanoyl-ACP => 11-methyl-trans-dodec-2-enoyl-ACP + H2O  (cytosol)

18. 11-methyl-trans-dodec-2-enoyl-ACPNAD+ oxidoreductase (A-specific), EC 1.3.1.9
   11-methyl-trans-dodec-2-enoyl-ACP + H+ + NADH => 11-methyl-dodecanoyl-ACP + NAD+  (cytosol)
   Genes: ERR2221228.contigs.RAST.CDS.1751

19. 11-methyl-dodecanoyl-ACPmalonyl-[acyl-carrier-protein] C-acyltransferase (decarboxylating), EC 2.3.1.41
   11-methyl-dodecanoyl-ACP + H+ + Malonyl-[acyl-carrier protein] => 13-methyl-3-oxo-tetra-decanoyl-ACP + acyl carrier protein + CO2  (cytosol)
   Genes: ERR2221228.contigs.RAST.CDS.286 and (ERR2221228.contigs.RAST.CDS.291 or ERR2221228.contigs.RAST.CDS.1750)

20. 13-methyl-3-oxo-tetra-decanoyl-ACPNADP+ oxidoreductase, EC 1.1.1.100
   13-methyl-3-oxo-tetra-decanoyl-ACP + H+ + NADPH <=> 13-methyl-3-hydroxy-tetra-decanoyl-ACP + NADP+  (cytosol)
   Genes: ERR2221228.contigs.RAST.CDS.290

21. 13-methyl-3-hydroxy-tetra-decanoyl-ACP hydro-lyase, EC 4.2.1.59
   13-methyl-3-hydroxy-tetra-decanoyl-ACP => 13-methyl-trans-tetra-dec-2-enoyl-ACP + H2O  (cytosol)

22. 13-methyl-trans-tetra-dec-2-enoyl-ACPNAD+ oxidoreductase (A-specific), EC 1.3.1.9
   13-methyl-trans-tetra-dec-2-enoyl-ACP + H+ + NADH => 13-methyl-tetra-decanoyl-ACP + NAD+  (cytosol)
   Genes: ERR2221228.contigs.RAST.CDS.1751

23. 13-methyl-tetra-decanoyl-ACPmalonyl-[acyl-carrier-protein] C-acyltransferase (decarboxylating), EC 2.3.1.41
   13-methyl-tetra-decanoyl-ACP + H+ + Malonyl-[acyl-carrier protein] => 15-methyl-3-oxo-hexa-decanoyl-ACP + acyl carrier protein + CO2  (cytosol)
   Genes: ERR2221228.contigs.RAST.CDS.286 and (ERR2221228.contigs.RAST.CDS.1750 or ERR2221228.contigs.RAST.CDS.291)

24. 15-methyl-3-oxo-hexa-decanoyl-ACPNADP+ oxidoreductase, EC 1.1.1.100
   15-methyl-3-oxo-hexa-decanoyl-ACP + H+ + NADPH <=> 15-methyl-3-hydroxy-hexa-decanoyl-ACP + NADP+  (cytosol)
   Genes: ERR2221228.contigs.RAST.CDS.290

25. 15-methyl-3-hydroxy-hexa-decanoyl-ACP hydro-lyase, EC 4.2.1.59
   15-methyl-3-hydroxy-hexa-decanoyl-ACP => 15-methyl-trans-hexa-dec-2-enoyl-ACP + H2O  (cytosol)

26. 15-methyl-trans-hexa-dec-2-enoyl-ACPNAD+ oxidoreductase (A-specific), EC 1.3.1.9
   15-methyl-trans-hexa-dec-2-enoyl-ACP + H+ + NADH => 15-methyl-hexa-decanoyl-ACP + NAD+  (cytosol)
   Genes: ERR2221228.contigs.RAST.CDS.1751

27. 4-methyl-3-oxo-hexanoyl-ACPmalonyl-[acyl-carrier-protein] C-acyltransferase (decarboxylating), EC 2.3.1.41
   2-methylbutanoyl-ACP,2-methylbutyryl-ACP + H+ + Malonyl-[acyl-carrier protein] => 4-methyl-3-oxo-hexanoyl-ACP + acyl carrier protein + CO2  (cytosol)
   Genes: ERR2221228.contigs.RAST.CDS.286 and (ERR2221228.contigs.RAST.CDS.291 or ERR2221228.contigs.RAST.CDS.1750)

28. 4-methyl-3-oxo-hexanoyl-ACPNADP+ oxidoreductase, EC 1.1.1.100
   4-methyl-3-oxo-hexanoyl-ACP + H+ + NADPH <=> 4-methyl-3-hydroxy-hexanoyl-ACP + NADP+  (cytosol)
   Genes: ERR2221228.contigs.RAST.CDS.290

29. 4-methyl-3-hydroxy-hexanoyl-ACP hydro-lyase, EC 4.2.1.59
   4-methyl-3-hydroxy-hexanoyl-ACP => 4-methyl-trans-hex-2-enoyl-ACP + H2O  (cytosol)

30. 4-methyl-trans-hex-2-enoyl-ACPNAD+ oxidoreductase (A-specific), EC 1.3.1.9
   4-methyl-trans-hex-2-enoyl-ACP + H+ + NADH => 4-methyl-hexanoyl-ACP + NAD+  (cytosol)
   Genes: ERR2221228.contigs.RAST.CDS.1751

31. 4-methyl-hexanoyl-ACPmalonyl-[acyl-carrier-protein] C-acyltransferase (decarboxylating), EC 2.3.1.41
   4-methyl-hexanoyl-ACP + H+ + Malonyl-[acyl-carrier protein] => 6-methyl-3-oxo-octanoyl-ACP + acyl carrier protein + CO2  (cytosol)
   Genes: ERR2221228.contigs.RAST.CDS.286 and (ERR2221228.contigs.RAST.CDS.291 or ERR2221228.contigs.RAST.CDS.1750)

32. 6-methyl-3-oxo-octanoyl-ACPNADP+ oxidoreductase, EC 1.1.1.100
   6-methyl-3-oxo-octanoyl-ACP + H+ + NADPH <=> 6-methyl-3-hydroxy-octanoyl-ACP + NADP+  (cytosol)
   Genes: ERR2221228.contigs.RAST.CDS.290

33. 6-methyl-3-hydroxy-octanoyl-ACP hydro-lyase, EC 4.2.1.59
   6-methyl-3-hydroxy-octanoyl-ACP => 6-methyl-trans-oct-2-enoyl-ACP + H2O  (cytosol)

34. 6-methyl-trans-oct-2-enoyl-ACPNAD+ oxidoreductase (A-specific), EC 1.3.1.9
   6-methyl-trans-oct-2-enoyl-ACP + H+ + NADH => 6-methyl-octanoyl-ACP + NAD+  (cytosol)
   Genes: ERR2221228.contigs.RAST.CDS.1751

35. 6-methyl-octanoyl-ACPmalonyl-[acyl-carrier-protein] C-acyltransferase (decarboxylating), EC 2.3.1.41
   6-methyl-octanoyl-ACP + H+ + Malonyl-[acyl-carrier protein] => 8-methyl-3-oxo-decanoyl-ACP + acyl carrier protein + CO2  (cytosol)
   Genes: (ERR2221228.contigs.RAST.CDS.291 or ERR2221228.contigs.RAST.CDS.1750) and ERR2221228.contigs.RAST.CDS.286

36. 8-methyl-3-oxo-decanoyl-ACPNADP+ oxidoreductase, EC 1.1.1.100
   8-methyl-3-oxo-decanoyl-ACP + H+ + NADPH <=> 8-methyl-3-hydroxy-decanoyl-ACP + NADP+  (cytosol)
   Genes: ERR2221228.contigs.RAST.CDS.290

37. 8-methyl-3-hydroxy-decanoyl-ACP hydro-lyase, EC 4.2.1.59
   8-methyl-3-hydroxy-decanoyl-ACP => 8-methyl-trans-dec-2-enoyl-ACP + H2O  (cytosol)

38. 8-methyl-trans-dec-2-enoyl-ACPNAD+ oxidoreductase (A-specific), EC 1.3.1.9
   8-methyl-trans-dec-2-enoyl-ACP + H+ + NADH => 8-methyl-decanoyl-ACP + NAD+  (cytosol)
   Genes: ERR2221228.contigs.RAST.CDS.1751

39. 8-methyl-decanoyl-ACPmalonyl-[acyl-carrier-protein] C-acyltransferase (decarboxylating), EC 2.3.1.41
   8-methyl-decanoyl-ACP + H+ + Malonyl-[acyl-carrier protein] => 10-methyl-3-oxo-dodecanoyl-ACP + acyl carrier protein + CO2  (cytosol)
   Genes: (ERR2221228.contigs.RAST.CDS.1750 or ERR2221228.contigs.RAST.CDS.291) and ERR2221228.contigs.RAST.CDS.286

40. 10-methyl-3-oxo-dodecanoyl-ACPNADP+ oxidoreductase, EC 1.1.1.100
   10-methyl-3-oxo-dodecanoyl-ACP + H+ + NADPH <=> 10-methyl-3-hydroxy-dodecanoyl-ACP + NADP+  (cytosol)
   Genes: ERR2221228.contigs.RAST.CDS.290

41. 10-methyl-3-hydroxy-dodecanoyl-ACP hydro-lyase, EC 4.2.1.59
   10-methyl-3-hydroxy-dodecanoyl-ACP => 10-methyl-trans-dodec-2-enoyl-ACP + H2O  (cytosol)

42. 10-methyl-trans-dodec-2-enoyl-ACPNAD+ oxidoreductase (A-specific), EC 1.3.1.9
   10-methyl-trans-dodec-2-enoyl-ACP + H+ + NADH => 10-methyl-dodecanoyl-ACP + NAD+  (cytosol)
   Genes: ERR2221228.contigs.RAST.CDS.1751

43. 10-methyl-dodecanoyl-ACPmalonyl-[acyl-carrier-protein] C-acyltransferase (decarboxylating), EC 2.3.1.41
   10-methyl-dodecanoyl-ACP + H+ + Malonyl-[acyl-carrier protein] => 12-methyl-3-oxo-tetra-decanoyl-ACP + acyl carrier protein + CO2  (cytosol)
   Genes: ERR2221228.contigs.RAST.CDS.286 and (ERR2221228.contigs.RAST.CDS.1750 or ERR2221228.contigs.RAST.CDS.291)

44. 12-methyl-3-oxo-tetra-decanoyl-ACPNADP+ oxidoreductase, EC 1.1.1.100
   12-methyl-3-oxo-tetra-decanoyl-ACP + H+ + NADPH <=> 12-methyl-3-hydroxy-tetra-decanoyl-ACP + NADP+  (cytosol)
   Genes: ERR2221228.contigs.RAST.CDS.290

45. 12-methyl-3-hydroxy-tetra-decanoyl-ACP hydro-lyase, EC 4.2.1.59
   12-methyl-3-hydroxy-tetra-decanoyl-ACP => 12-methyl-trans-tetra-dec-2-enoyl-ACP + H2O  (cytosol)

46. 12-methyl-trans-tetra-dec-2-enoyl-ACPNAD+ oxidoreductase (A-specific), EC 1.3.1.9
   12-methyl-trans-tetra-dec-2-enoyl-ACP + H+ + NADH => 12-methyl-tetra-decanoyl-ACP + NAD+  (cytosol)
   Genes: ERR2221228.contigs.RAST.CDS.1751

47. 12-methyl-tetra-decanoyl-ACPmalonyl-[acyl-carrier-protein] C-acyltransferase (decarboxylating), EC 2.3.1.41
   12-methyl-tetra-decanoyl-ACP + H+ + Malonyl-[acyl-carrier protein] => 14-methyl-3-oxo-hexa-decanoyl-ACP + acyl carrier protein + CO2  (cytosol)
   Genes: ERR2221228.contigs.RAST.CDS.286 and (ERR2221228.contigs.RAST.CDS.1750 or ERR2221228.contigs.RAST.CDS.291)

48. 14-methyl-3-oxo-hexa-decanoyl-ACPNADP+ oxidoreductase, EC 1.1.1.100
   14-methyl-3-oxo-hexa-decanoyl-ACP + H+ + NADPH <=> 14-methyl-3-hydroxy-hexa-decanoyl-ACP + NADP+  (cytosol)
   Genes: ERR2221228.contigs.RAST.CDS.290

49. 14-methyl-3-hydroxy-hexa-decanoyl-ACP hydro-lyase, EC 4.2.1.59
   14-methyl-3-hydroxy-hexa-decanoyl-ACP => 14-methyl-trans-hexa-dec-2-enoyl-ACP + H2O  (cytosol)

50. 14-methyl-trans-hexa-dec-2-enoyl-ACPNAD+ oxidoreductase (A-specific), EC 1.3.1.9
   14-methyl-trans-hexa-dec-2-enoyl-ACP + H+ + NADH => 14-methyl-hexa-decanoyl-ACP + NAD+  (cytosol)
   Genes: ERR2221228.contigs.RAST.CDS.1751

51. 10-methyl-trans-undec-2-enoyl-ACPNAD+ oxidoreductase (A-specific), EC 1.3.1.9
   10-methyl-trans-undec-2-enoyl-ACP + H+ + NADH => 10-methyl-undecanoyl-ACP + NAD+  (cytosol)
   Genes: ERR2221228.contigs.RAST.CDS.1751

52. 10-methyl-undecanoyl-ACPmalonyl-[acyl-carrier-protein] C-acyltransferase (decarboxylating), EC 2.3.1.41
   10-methyl-undecanoyl-ACP + H+ + Malonyl-[acyl-carrier protein] => 12-methyl-3-oxo-tridecanoyl-ACP + acyl carrier protein + CO2  (cytosol)
   Genes: ERR2221228.contigs.RAST.CDS.286 and (ERR2221228.contigs.RAST.CDS.291 or ERR2221228.contigs.RAST.CDS.1750)

53. 12-methyl-3-oxo-tridecanoyl-ACPNADP+ oxidoreductase, EC 1.1.1.100
   12-methyl-3-oxo-tridecanoyl-ACP + H+ + NADPH <=> 12-methyl-3-hydroxy-tridecanoyl-ACP + NADP+  (cytosol)
   Genes: ERR2221228.contigs.RAST.CDS.290

54. 12-methyl-trans-tridec-2-enoyl-ACPNAD+ oxidoreductase (A-specific), EC 1.3.1.9
   12-methyl-trans-tridec-2-enoyl-ACP + H+ + NADH => 12-methyl-tridecanoyl-ACP + NAD+  (cytosol)
   Genes: ERR2221228.contigs.RAST.CDS.1751

55. 12-methyl-tridecanoyl-ACPmalonyl-[acyl-carrier-protein] C-acyltransferase (decarboxylating), EC 2.3.1.41
   12-methyl-tridecanoyl-ACP + H+ + Malonyl-[acyl-carrier protein] => 14-methyl-3-oxo-pentadecanoyl-ACP + acyl carrier protein + CO2  (cytosol)
   Genes: ERR2221228.contigs.RAST.CDS.286 and (ERR2221228.contigs.RAST.CDS.1750 or ERR2221228.contigs.RAST.CDS.291)

56. 14-methyl-3-oxo-pentadecanoyl-ACPNADP+ oxidoreductase, EC 1.1.1.100
   14-methyl-3-oxo-pentadecanoyl-ACP + H+ + NADPH <=> 14-methyl-3-hydroxy-pentadecanoyl-ACP + NADP+  (cytosol)
   Genes: ERR2221228.contigs.RAST.CDS.290

57. 14-methyl-trans-pentadec-2-enoyl-ACPNAD+ oxidoreductase (A-specific), EC 1.3.1.9
   14-methyl-trans-pentadec-2-enoyl-ACP + H+ + NADH => 14-methyl-pentadecanoyl-ACP + NAD+  (cytosol)
   Genes: ERR2221228.contigs.RAST.CDS.1751

58. 4-methyl-trans-pent-2-enoyl-ACPNAD+ oxidoreductase (A-specific), EC 1.3.1.9
   4-methyl-trans-pent-2-enoyl-ACP + H+ + NADH => 4-methyl-pentanoyl-ACP + NAD+  (cytosol)
   Genes: ERR2221228.contigs.RAST.CDS.1751

59. 4-methyl-pentanoyl-ACPmalonyl-[acyl-carrier-protein] C-acyltransferase (decarboxylating), EC 2.3.1.41
   4-methyl-pentanoyl-ACP + H+ + Malonyl-[acyl-carrier protein] => 6-methyl-3-oxo-heptanoyl-ACP + acyl carrier protein + CO2  (cytosol)
   Genes: ERR2221228.contigs.RAST.CDS.286 and (ERR2221228.contigs.RAST.CDS.291 or ERR2221228.contigs.RAST.CDS.1750)

60. 6-methyl-3-oxo-heptanoyl-ACPNADP+ oxidoreductase, EC 1.1.1.100
   6-methyl-3-oxo-heptanoyl-ACP + H+ + NADPH <=> 6-methyl-3-hydroxy-heptanoyl-ACP + NADP+  (cytosol)
   Genes: ERR2221228.contigs.RAST.CDS.290

61. 6-methyl-trans-hept-2-enoyl-ACPNAD+ oxidoreductase (A-specific), EC 1.3.1.9
   6-methyl-trans-hept-2-enoyl-ACP + H+ + NADH => 6-methyl-heptanoyl-ACP + NAD+  (cytosol)
   Genes: ERR2221228.contigs.RAST.CDS.1751

62. 6-methyl-heptanoyl-ACPmalonyl-[acyl-carrier-protein] C-acyltransferase (decarboxylating), EC 2.3.1.41
   6-methyl-heptanoyl-ACP + H+ + Malonyl-[acyl-carrier protein] => 8-methyl-3-oxo-nonanoyl-ACP + acyl carrier protein + CO2  (cytosol)
   Genes: ERR2221228.contigs.RAST.CDS.286 and (ERR2221228.contigs.RAST.CDS.1750 or ERR2221228.contigs.RAST.CDS.291)

63. 8-methyl-3-oxo-nonanoyl-ACPNADP+ oxidoreductase, EC 1.1.1.100
   8-methyl-3-oxo-nonanoyl-ACP + H+ + NADPH <=> 8-methyl-3-hydroxy-nonanoyl-ACP + NADP+  (cytosol)
   Genes: ERR2221228.contigs.RAST.CDS.290

64. 8-methyl-trans-non-2-enoyl-ACPNAD+ oxidoreductase (A-specific), EC 1.3.1.9
   8-methyl-trans-non-2-enoyl-ACP + H+ + NADH => 8-methyl-nonanoyl-ACP + NAD+  (cytosol)
   Genes: ERR2221228.contigs.RAST.CDS.1751

65. 8-methyl-nonanoyl-ACPmalonyl-[acyl-carrier-protein] C-acyltransferase (decarboxylating), EC 2.3.1.41
   8-methyl-nonanoyl-ACP + H+ + Malonyl-[acyl-carrier protein] => 10-methyl-3-oxo-undecanoyl-ACP + acyl carrier protein + CO2  (cytosol)
   Genes: ERR2221228.contigs.RAST.CDS.286 and (ERR2221228.contigs.RAST.CDS.1750 or ERR2221228.contigs.RAST.CDS.291)

66. 10-methyl-3-oxo-undecanoyl-ACPNADP+ oxidoreductase, EC 1.1.1.100
   10-methyl-3-oxo-undecanoyl-ACP + H+ + NADPH <=> 10-methyl-3-hydroxy-undecanoyl-ACP + NADP+  (cytosol)
   Genes: ERR2221228.contigs.RAST.CDS.290

67. Fatty-Acid- Coenzyme A Ligase (Tetradecanoate), EC 6.2.1.3
   ATP + CoA + tetradecanoate (n-C14:0) => AMP + Diphosphate + Tetradecanoyl-CoA (n-C14:0CoA)  (cytosol)
   Genes: ERR2221228.contigs.RAST.CDS.1642

68. C160 Fatty Acid Activation, EC 6.2.1.3
   ATP + CoA + Hexadecanoate (n-C16:0) => AMP + Palmitoyl-CoA (n-C16:0CoA) + Diphosphate  (cytosol)
   Genes: ERR2221228.contigs.RAST.CDS.1642

69. Fatty-Acid- Coenzyme A Ligase (Hexadecenoate)
   ATP + CoA + Hexadecenoate (n-C16:1) <=> AMP + Hexadecenoyl-CoA (n-C16:1CoA) + Diphosphate  (cytosol)
   Genes: ERR2221228.contigs.RAST.CDS.1642

70. C180 Fatty Acid Activation, EC 6.2.1.3
   ATP + CoA + octadecanoate (n-C18:0) => AMP + Diphosphate + Stearoyl-CoA (n-C18:0CoA)  (cytosol)
   Genes: ERR2221228.contigs.RAST.CDS.1642

71. C181 Fatty Acid Activation, EC 6.2.1.3
   ATP + CoA + octadecenoate (n-C18:1) => AMP + Octadecenoyl-CoA (n-C18:1CoA) + Diphosphate  (cytosol)
   Genes: ERR2221228.contigs.RAST.CDS.1642

72. fatty-acid--CoA ligase (ANTEISO15), EC 6.2.1.3
   ATP + CoA + Fatty acid (Anteiso-C15:0) <=> fa4coa,Anteiso-C15:0 CoA Anteisopentadecanoyl-CoA + AMP + Diphosphate  (cytosol)
   Genes: ERR2221228.contigs.RAST.CDS.1642

73. fatty-acid--CoA ligase (ANTEISO17), EC 6.2.1.3
   ATP + CoA + Fatty acid (Anteiso-C17:0) <=> fa12coa,Anteiso-C17:0 CoA Anteisoheptadecanoyl-CoA + AMP + Diphosphate  (cytosol)
   Genes: ERR2221228.contigs.RAST.CDS.1642

74. fatty-acid--CoA ligase (ISO14), EC 6.2.1.3
   ATP + CoA + Fatty acid (Iso-C14:0) <=> AMP + fa1coa,Iso-C14:0 CoA Isotetradecanoyl-CoA + Diphosphate  (cytosol)
   Genes: ERR2221228.contigs.RAST.CDS.1642

75. fatty-acid--CoA ligase (ISO15), EC 6.2.1.3
   ATP + CoA + Fatty acid (Iso-C15:0) <=> AMP + fa3coa,Iso-C15:0 CoA Isopentadecanoyl-CoA + Diphosphate  (cytosol)
   Genes: ERR2221228.contigs.RAST.CDS.1642

76. fatty-acid--CoA ligase (ISO16), EC 6.2.1.3
   ATP + CoA + Fatty acid (iso-C16:0) <=> AMP + fa6coa,Iso-C16:0 CoA Isohexadecanoyl-CoA + Diphosphate  (cytosol)
   Genes: ERR2221228.contigs.RAST.CDS.1642

77. fatty-acid--CoA ligase (ISO17), EC 6.2.1.3
   ATP + CoA + Fatty acid (Iso-C17:0) <=> AMP + fa11coa, Iso-C17:0 CoA Isoheptadecanoyl-CoA + Diphosphate  (cytosol)
   Genes: ERR2221228.contigs.RAST.CDS.1642

78. beta-ketoacyl-ACP synthase, EC 2.3.1.41
   Acetyl-ACP + H+ + Malonyl-[acyl-carrier protein] => acyl carrier protein + Acetoacetyl-ACP + CO2  (cytosol)
   Genes: (ERR2221228.contigs.RAST.CDS.1750 or ERR2221228.contigs.RAST.CDS.291) and ERR2221228.contigs.RAST.CDS.286

79. 3-oxoacyl-[acyl-carrier-protein] reductase (n-C4:0), EC 1.1.1.100
   Acetoacetyl-ACP + H+ + NADPH <=> (3R)-3-Hydroxyacyl-[acyl-carrier protein] + NADP+  (cytosol)
   Genes: ERR2221228.contigs.RAST.CDS.290

80. 3-hydroxyacyl-[acyl-carrier-protein] dehydratase (n-C4:0), EC 4.2.1.59
   (3R)-3-Hydroxyacyl-[acyl-carrier protein] => But-2-enoyl-[acyl-carrier protein] + H2O  (cytosol)

81. enoyl-[acyl-carrier-protein] reductase (NADH) (n-C4:0), EC 1.3.1.9
   But-2-enoyl-[acyl-carrier protein] + H+ + NADH => Butyryl-ACP (n-C4:0ACP) + NAD+  (cytosol)
   Genes: ERR2221228.contigs.RAST.CDS.1751

82. 3-oxoacyl-[acyl-carrier-protein] synthase (n-C6:0), EC 2.3.1.41
   Butyryl-ACP (n-C4:0ACP) + H+ + Malonyl-[acyl-carrier protein] => 3-Oxohexanoyl-[acyl-carrier protein] + acyl carrier protein + CO2  (cytosol)
   Genes: ERR2221228.contigs.RAST.CDS.286 and (ERR2221228.contigs.RAST.CDS.1750 or ERR2221228.contigs.RAST.CDS.291)

83. 3-oxoacyl-[acyl-carrier-protein] reductase (n-C6:0), EC 1.1.1.100
   3-Oxohexanoyl-[acyl-carrier protein] + H+ + NADPH <=> (R)-3-Hydroxyhexanoyl-[acyl-carrier protein] + NADP+  (cytosol)
   Genes: ERR2221228.contigs.RAST.CDS.290

84. 3-hydroxyacyl-[acyl-carrier-protein] dehydratase (n-C6:0), EC 4.2.1.59
   (R)-3-Hydroxyhexanoyl-[acyl-carrier protein] => H2O + trans-Hex-2-enoyl-[acyl-carrier protein]  (cytosol)

85. enoyl-[acyl-carrier-protein] reductase (NADH) (n-C6:0), EC 1.3.1.9
   H+ + NADH + trans-Hex-2-enoyl-[acyl-carrier protein] => Hexanoyl-ACP (n-C6:0ACP) + NAD+  (cytosol)
   Genes: ERR2221228.contigs.RAST.CDS.1751

86. 3-oxoacyl-[acyl-carrier-protein] synthase (n-C8:0), EC 2.3.1.41
   H+ + Hexanoyl-ACP (n-C6:0ACP) + Malonyl-[acyl-carrier protein] => 3-Oxooctanoyl-[acyl-carrier protein] + acyl carrier protein + CO2  (cytosol)
   Genes: ERR2221228.contigs.RAST.CDS.286 and (ERR2221228.contigs.RAST.CDS.291 or ERR2221228.contigs.RAST.CDS.1750)

87. 3-oxoacyl-[acyl-carrier-protein] reductase (n-C8:0), EC 1.1.1.100
   3-Oxooctanoyl-[acyl-carrier protein] + H+ + NADPH <=> (R)-3-Hydroxyoctanoyl-[acyl-carrier protein] + NADP+  (cytosol)
   Genes: ERR2221228.contigs.RAST.CDS.290

88. 3-hydroxyacyl-[acyl-carrier-protein] dehydratase (n-C8:0), EC 4.2.1.59
   (R)-3-Hydroxyoctanoyl-[acyl-carrier protein] => H2O + trans-Oct-2-enoyl-[acyl-carrier protein]  (cytosol)

89. enoyl-[acyl-carrier-protein] reductase (NADH) (n-C8:0), EC 1.3.1.9
   H+ + NADH + trans-Oct-2-enoyl-[acyl-carrier protein] => NAD+ + Octanoyl-ACP (n-C8:0ACP)  (cytosol)
   Genes: ERR2221228.contigs.RAST.CDS.1751

90. 3-oxoacyl-[acyl-carrier-protein] synthase (n-C10:0), EC 2.3.1.41
   H+ + Malonyl-[acyl-carrier protein] + Octanoyl-ACP (n-C8:0ACP) => 3-Oxodecanoyl-[acyl-carrier protein] + acyl carrier protein + CO2  (cytosol)
   Genes: (ERR2221228.contigs.RAST.CDS.1750 or ERR2221228.contigs.RAST.CDS.291) and ERR2221228.contigs.RAST.CDS.286

91. 3-oxoacyl-[acyl-carrier-protein] reductase (n-C10:0), EC 1.1.1.100
   3-Oxodecanoyl-[acyl-carrier protein] + H+ + NADPH <=> (R)-3-Hydroxydecanoyl-[acyl-carrier protein] + NADP+  (cytosol)
   Genes: ERR2221228.contigs.RAST.CDS.290

92. 3-hydroxyacyl-[acyl-carrier-protein] dehydratase (n-C10:0), EC 4.2.1.59
   (R)-3-Hydroxydecanoyl-[acyl-carrier protein] => H2O + trans-Dec-2-enoyl-[acyl-carrier protein]  (cytosol)

93. enoyl-[acyl-carrier-protein] reductase (NADH) (n-C10:0), EC 1.3.1.9
   H+ + NADH + trans-Dec-2-enoyl-[acyl-carrier protein] => Decanoyl-ACP (n-C10:0ACP) + NAD+  (cytosol)
   Genes: ERR2221228.contigs.RAST.CDS.1751

94. 3-oxoacyl-[acyl-carrier-protein] synthase (n-C12:0), EC 2.3.1.41
   Decanoyl-ACP (n-C10:0ACP) + H+ + Malonyl-[acyl-carrier protein] => 3-Oxododecanoyl-[acyl-carrier protein] + acyl carrier protein + CO2  (cytosol)
   Genes: ERR2221228.contigs.RAST.CDS.286 and (ERR2221228.contigs.RAST.CDS.291 or ERR2221228.contigs.RAST.CDS.1750)

95. 3-oxoacyl-[acyl-carrier-protein] reductase (n-C12:0), EC 1.1.1.100
   3-Oxododecanoyl-[acyl-carrier protein] + H+ + NADPH <=> (R)-3-Hydroxydodecanoyl-[acyl-carrier protein] + NADP+  (cytosol)
   Genes: ERR2221228.contigs.RAST.CDS.290

96. 3-hydroxyacyl-[acyl-carrier-protein] dehydratase (n-C12:0), EC 4.2.1.59
   (R)-3-Hydroxydodecanoyl-[acyl-carrier protein] => H2O + trans-Dodec-2-enoyl-[acyl-carrier protein]  (cytosol)

97. enoyl-[acyl-carrier-protein] reductase (NADH) (n-C12:0), EC 1.3.1.9
   H+ + NADH + trans-Dodec-2-enoyl-[acyl-carrier protein] => Dodecanoyl-ACP (n-C12:0ACP) + NAD+  (cytosol)
   Genes: ERR2221228.contigs.RAST.CDS.1751

98. 3-oxoacyl-[acyl-carrier-protein] synthase (n-C14:0), EC 2.3.1.41
   Dodecanoyl-ACP (n-C12:0ACP) + H+ + Malonyl-[acyl-carrier protein] => 3-Oxotetradecanoyl-[acyl-carrier protein] + acyl carrier protein + CO2  (cytosol)
   Genes: ERR2221228.contigs.RAST.CDS.286 and (ERR2221228.contigs.RAST.CDS.291 or ERR2221228.contigs.RAST.CDS.1750)

99. 3-oxoacyl-[acyl-carrier-protein] reductase (n-C14:0), EC 1.1.1.100
   3-Oxotetradecanoyl-[acyl-carrier protein] + H+ + NADPH <=> (R)-3-Hydroxytetradecanoyl-[acyl-carrier protein] + NADP+  (cytosol)
   Genes: ERR2221228.contigs.RAST.CDS.290

100. 3-hydroxyacyl-[acyl-carrier-protein] dehydratase (n-C14:0), EC 4.2.1.59
   (R)-3-Hydroxytetradecanoyl-[acyl-carrier protein] => H2O + trans-Tetradec-2-enoyl-[acyl-carrier protein]  (cytosol)

101. enoyl-[acyl-carrier-protein] reductase (NADH) (n-C14:0), EC 1.3.1.9
   H+ + NADH + trans-Tetradec-2-enoyl-[acyl-carrier protein] => Myristoyl-ACP (n-C14:0ACP) + NAD+  (cytosol)
   Genes: ERR2221228.contigs.RAST.CDS.1751

102. 3-oxoacyl-[acyl-carrier-protein] synthase (n-C16:0), EC 2.3.1.41
   H+ + Malonyl-[acyl-carrier protein] + Myristoyl-ACP (n-C14:0ACP) => 3-Oxohexadecanoyl-[acyl-carrier protein] + acyl carrier protein + CO2  (cytosol)
   Genes: (ERR2221228.contigs.RAST.CDS.291 or ERR2221228.contigs.RAST.CDS.1750) and ERR2221228.contigs.RAST.CDS.286

103. 3-oxoacyl-[acyl-carrier-protein] reductase (n-C16:0), EC 1.1.1.100
   3-Oxohexadecanoyl-[acyl-carrier protein] + H+ + NADPH <=> R-3-hydroxypalmitoyl-[acyl-carrier protein] + NADP+  (cytosol)
   Genes: ERR2221228.contigs.RAST.CDS.290

104. 3-hydroxyacyl-[acyl-carrier-protein] dehydratase (n-C16:0), EC 4.2.1.59
   R-3-hydroxypalmitoyl-[acyl-carrier protein] => H2O + trans-Hexadec-2-enoyl-[acyl-carrier protein]  (cytosol)

105. enoyl-[acyl-carrier-protein] reductase (NADH) (n-C16:0), EC 1.3.1.9
   H+ + NADH + trans-Hexadec-2-enoyl-[acyl-carrier protein] => NAD+ + Palmitoyl-ACP (n-C16:0ACP)  (cytosol)
   Genes: ERR2221228.contigs.RAST.CDS.1751

106. 3-oxoacyl-[acyl-carrier-protein] synthase (n-C18:0), EC 2.3.1.41
   H+ + Malonyl-[acyl-carrier protein] + Palmitoyl-ACP (n-C16:0ACP) => 3-Oxooctadecanoyl-[acyl-carrier protein] + acyl carrier protein + CO2  (cytosol)
   Genes: ERR2221228.contigs.RAST.CDS.286 and (ERR2221228.contigs.RAST.CDS.1750 or ERR2221228.contigs.RAST.CDS.291)

107. 3-oxoacyl-[acyl-carrier-protein] reductase (n-C18:0), EC 1.1.1.100
   3-Oxooctadecanoyl-[acyl-carrier protein] + H+ + NADPH <=> (R)-3-Hydroxyoctadecanoyl-[acyl-carrier protein] + NADP+  (cytosol)
   Genes: ERR2221228.contigs.RAST.CDS.290

108. 3-hydroxyacyl-[acyl-carrier-protein] dehydratase (n-C18:0), EC 4.2.1.59
   (R)-3-Hydroxyoctadecanoyl-[acyl-carrier protein] => H2O + trans-octadec-2-enoyl-[acyl-carrier protein]  (cytosol)

109. enoyl-[acyl-carrier-protein] reductase (NADH) (n-C18:0), EC 1.3.1.9
   H+ + NADH + trans-octadec-2-enoyl-[acyl-carrier protein] => NAD+ + Octadecanoyl-ACP (n-C18:0ACP)  (cytosol)
   Genes: ERR2221228.contigs.RAST.CDS.1751

Genes: ERR2221228.contigs.RAST.CDS.290, ERR2221228.contigs.RAST.CDS.1750, ERR2221228.contigs.RAST.CDS.291, ERR2221228.contigs.RAST.CDS.286, ERR2221228.contigs.RAST.CDS.1751, ERR2221228.contigs.RAST.CDS.1642